# Glyoxylate and dicarboxylate metabolism - Prevotella veroralis
KEGG pathway pvf00630
Organism: Prevotella veroralis (Prokaryotes > Bacteria > Bacteroidota > Prevotella)
Genes are placed on KEGG's reference pathway by orthology. The organism may not use every step.
Class: Metabolism > Carbohydrate metabolism

Reactions
2-Phosphoglycolate => Glycolate. 2-Phosphoglycolate + H2O <=> Glycolate + Orthophosphate (R01334, EC 3.1.3.18). Catalysed by phosphoglycolate phosphatase: J5A55_04090, J5A55_09640.
Glycine => L-Serine. 5,10-Methylenetetrahydrofolate + Glycine + H2O <=> Tetrahydrofolate + L-Serine (R00945, EC 2.1.2.1). Catalysed by glycine hydroxymethyltransferase: J5A55_11575.
Hydroxypyruvate => D-Glycerate. D-Glycerate + NAD+ <=> Hydroxypyruvate + NADH + H+ (R01388, EC 1.1.1.29). Catalysed by glycerate dehydrogenase: J5A55_09660.
Glycine => Ammonia. Glycine + Tetrahydrofolate + NAD+ <=> 5,10-Methylenetetrahydrofolate + Ammonia + CO2 + NADH + H+ (R01221, EC 1.4.1.27). Catalysed by glycine cleavage system P protein (glycine dehydrogenase) subunit 1: gcvPA (J5A55_11095); glycine cleavage system P protein (glycine dehydrogenase) subunit 2: gcvPB (J5A55_11100); dihydrolipoyl dehydrogenase: lpdA (J5A55_11105); glycine cleavage system T protein (aminomethyltransferase): gcvT (J5A55_11085); glycine cleavage system H protein: gcvH (J5A55_11090).
(S)-Malate <=> Oxaloacetate. (S)-Malate + NAD+ <=> Oxaloacetate + NADH + H+ (R00342, EC 1.1.1.37). Catalysed by malate dehydrogenase: J5A55_06995.
Glycolate <=> Glyoxylate. Glycolate + NAD+ <=> Glyoxylate + NADH + H+ (R00717, EC 1.1.1.29). Catalysed by glycerate dehydrogenase: J5A55_09660.
L-Glutamate => L-Glutamine. ATP + L-Glutamate + Ammonia <=> ADP + Orthophosphate + L-Glutamine (R00253, EC 6.3.1.2). Catalysed by glutamine synthetase: J5A55_02280, J5A55_07305.

Modules complete in this genome
Glycine cleavage system (M00621)
